Amino acid metabolism > biosynthesis > aspartate family > asparagine > L-asparaginase
Glycine max, MapMan bin assignment (PLAZA 5.0)

Identifier: 4.1.2.1.2
Parent bin: Amino acid metabolism > biosynthesis > aspartate family > asparagine

Genes assigned to this bin (5):
LOC100796941, ASP1, LOC100803038, LOC100799400, LOC100812187
